Organism: Rattus norvegicus (translated from human by orthology)
Modification: phosphorylation
Evidence: text mining, prediction, high-throughput screens or automatic expansion of pathway diagrams; not curated as such by hand; the effect may be indirect

Proteins and sites reported downstream:
NP+446213: Ser272 [PhosphoNetworks]

Upstream protein: Ulk3
Protein name: Serine/threonine-protein kinase ULK3